Pathway: Two-component system - Haloterrigena salifodinae
KEGG pathway hsal02020
Organism: Haloterrigena salifodinae (Prokaryotes > Archaea > Methanobacteriota > Haloterrigena)
Projected from a reference pathway through KEGG orthologs, so not all of it need apply to this organism.
Class: Environmental Information Processing > Signal transduction

Interactions and regulation (reference wiring, genes placed by orthology):
- Key: -> activation, -| inhibition, => induced expression, =| repressed expression, --- binding, -+- dissociation, ..> indirect effect, -/- lost interaction, ... state change.
- the complex of JMJ58_20010 [cheA] + JMJ58_09980 [mcp]/JMJ58_11900 [mcp] -> cheB (phosphorylation)
- cheB -| JMJ58_09980 [mcp]/JMJ58_11900 [mcp] (demethylation)
- JMJ58_04175 [cheR]/JMJ58_19980 [cheR] -> JMJ58_09980 [mcp]/JMJ58_11900 [mcp] (methylation)

Genes:
- JMJ58_00330: molybdopterin-dependent oxidoreductase [K00370; EC 1.7.5.1, 1.7.99.-]
- JMJ58_00325: dehydrogenase [K00371; EC 1.7.5.1, 1.7.99.-]
- JMJ58_15260: cytochrome ubiquinol oxidase subunit I [K00425; EC 7.1.1.7]
- JMJ58_15255: cytochrome d ubiquinol oxidase subunit II [K00426; EC 7.1.1.7]
- JMJ58_04175: protein-glutamate O-methyltransferase CheR [K00575; EC 2.1.1.80]
- JMJ58_19980: protein-glutamate O-methyltransferase CheR [K00575; EC 2.1.1.80]
- JMJ58_00015: thiolase family protein [K00626; EC 2.3.1.9]
- JMJ58_02410: thiolase family protein [K00626; EC 2.3.1.9]
- JMJ58_04475: thiolase domain-containing protein [K00626; EC 2.3.1.9]
- JMJ58_15280: thiolase family protein [K00626; EC 2.3.1.9]
- JMJ58_17670: thiolase family protein [K00626; EC 2.3.1.9]
- JMJ58_19750: thiolase domain-containing protein [K00626; EC 2.3.1.9]
- JMJ58_22090: thiolase family protein [K00626; EC 2.3.1.9]
- JMJ58_05410: glycoside hydrolase family 68 protein [K00692; EC 2.4.1.10]
- JMJ58_13160: pectin esterase [K01051; EC 3.1.1.11]
- JMJ58_23565: pectin methylesterase [K01051; EC 3.1.1.11]
- JMJ58_03500: alkaline phosphatase D family protein [K01113; EC 3.1.3.1]
- JMJ58_02900: CoA ester lyase [K01644; EC 4.1.3.34]
- glnA (JMJ58_13310): type I glutamate--ammonia ligase [K01915; EC 6.3.1.2]
- glnA (JMJ58_22220): type I glutamate--ammonia ligase [K01915; EC 6.3.1.2]
- JMJ58_18395: cytochrome oxidase assembly protein [K02259; EC 1.17.99.9]
- JMJ58_09980: HAMP domain-containing protein [K03406]
- JMJ58_11900: HAMP domain-containing protein [K03406]
- JMJ58_20010: chemotaxis protein CheA [K03407; EC 2.7.13.3]
- cheB (JMJ58_04150): chemotaxis-specific protein-glutamate methyltransferase CheB [K03412; EC 3.1.1.61, 3.5.1.44]
- cheB (JMJ58_20005): chemotaxis-specific protein-glutamate methyltransferase CheB [K03412; EC 3.1.1.61, 3.5.1.44]
- JMJ58_15620: trypsin-like peptidase domain-containing protein [K04771; EC 3.4.21.107]
- JMJ58_19940: triphosphoribosyl-dephospho-CoA synthase [K05966; EC 2.4.2.52]
- JMJ58_03435: type II/IV secretion system ATPase subunit [K07332]
- tadA (JMJ58_04215): Flp pilus assembly complex ATPase component TadA [K07332]
- tadA (JMJ58_11290): Flp pilus assembly complex ATPase component TadA [K07332]
- JMJ58_10590: MEDS domain-containing protein [K11354; EC 2.7.13.3]
- JMJ58_14590: PAS domain S-box protein [K11354; EC 2.7.13.3]
- JMJ58_22340: PAS domain-containing protein [K11354; EC 2.7.13.3]
- JMJ58_22960: TRAP transporter substrate-binding protein [K11688]
